EMBL GEMs Anaplasma marginale str Florida: Glycerophospholipid metabolism
Organism: Anaplasma marginale str Florida
80 reactions and 9 genes.
The model file names no subsystems; reactions are grouped by the subsystem or pathway that their identifiers have in BiGG, VMH, KEGG or MetaCyc, so a group may be only a fragment of its pathway.

- 2-Acyl-sn-glycero-3-phosphoethanolamine (n-C12:0) + ATP + Dodecanoate (n-C12:0) => AMP + Phosphatidylethanolamine (didodecanoyl, n-C12:0) + Diphosphate in the cytosol. 2-acyl-glycerophospho-ethanolamine acyltransferase (n-C12:0), no gene assigned.
- 2-Acyl-sn-glycero-3-phosphoethanolamine (n-C14:0) + ATP + Tetradecanoate (n-C14:0) => AMP + Phosphatidylethanolamine (ditetradecanoyl, n-C14:0) + Diphosphate in the cytosol. 2-acyl-glycerophospho-ethanolamine acyltransferase (n-C14:0), no gene assigned.
- Dodecanoyl-ACP (n-C12:0ACP) + H+ + Phosphate => Acyl carrier protein + Dodecanoly-phosphate (n-C12:0) in the cytosol. Acyl-(acyl carrier protein):phosphate acyltransferase (C12:0), encoded by WP_010263283.1 and WP_010267981.1.
- Dodecanoly-phosphate (n-C12:0) + Glycerol 3-phosphate => 1-dodecanoyl-sn-glycerol 3-phosphate + H+ + Phosphate in the cytosol. Acyl-phosphate:glycerol-3-phosphate acyltransferase (C12:0), encoded by WP_010268998.1.
- 1-dodecanoyl-sn-glycerol 3-phosphate + Dodecanoyl-ACP (n-C12:0ACP) => Acyl carrier protein + 1,2-didodecanoyl-sn-glycerol 3-phosphate in the cytosol. 1-tetradecanoyl-sn-glycerol 3-phosphate O-acyltransferase (n-C12:0) (EC 2.3.1.51), no gene assigned.
- CTP + H+ + 1,2-didodecanoyl-sn-glycerol 3-phosphate => CDP-1,2-didodecanoylglycerol + Diphosphate in the cytosol. CDP-diacylglycerol synthetase (n-C12:0) (EC 2.7.7.41), encoded by WP_010262761.1.
- CDP-1,2-didodecanoylglycerol + Glycerol 3-phosphate => CMP + H+ + Phosphatidylglycerophosphate (didodecanoyl, n-C12:0) in the cytosol. Phosphatidylglycerol synthase (n-C12:0) (EC 2.7.8.5), encoded by WP_010266017.1.
- H2O + Phosphatidylglycerophosphate (didodecanoyl, n-C12:0) => Phosphatidylglycerol (didodecanoyl, n-C12:0) + Phosphate in the cytosol. Phosphatidylglycerol phosphate phosphatase (n-C14:0) (EC 3.1.3.27), encoded by WP_010267222.1.
- H+ + Myristoyl-ACP (n-C14:0ACP) + Phosphate => Acyl carrier protein + Tetradecanoyl-phosphate (n-C14:0) in the cytosol. Acyl-(acyl carrier protein):phosphate acyltransferase (C14:0), encoded by WP_010263283.1 and WP_010267981.1.
- Glycerol 3-phosphate + Tetradecanoyl-phosphate (n-C14:0) => 1-tetradecanoyl-sn-glycerol 3-phosphate + H+ + Phosphate in the cytosol. Acyl-phosphate:glycerol-3-phosphate acyltransferase (C14:0), encoded by WP_010268998.1.
- 1-tetradecanoyl-sn-glycerol 3-phosphate + Myristoyl-ACP (n-C14:0ACP) => Acyl carrier protein + 1,2-ditetradecanoyl-sn-glycerol 3-phosphate in the cytosol. 1-tetradecanoyl-sn-glycerol 3-phosphate O-acyltransferase (n-C14:0) (EC 2.3.1.51), no gene assigned.
- CTP + H+ + 1,2-ditetradecanoyl-sn-glycerol 3-phosphate => CDP-1,2-ditetradecanoylglycerol + Diphosphate in the cytosol. CDP-diacylglycerol synthetase (n-C14:0) (EC 2.7.7.41), encoded by WP_010262761.1.
- CDP-1,2-ditetradecanoylglycerol + Glycerol 3-phosphate => CMP + H+ + Phosphatidylglycerophosphate (ditetradecanoyl, n-C14:0) in the cytosol. Phosphatidylglycerol synthase (n-C14:0), encoded by WP_010266017.1.
- H2O + Phosphatidylglycerophosphate (ditetradecanoyl, n-C14:0) => Phosphatidylglycerol (ditetradecanoyl, n-C14:0) + Phosphate in the cytosol. Phosphatidylglycerol phosphate phosphatase (n-C14:0), encoded by WP_010267222.1.
- H+ + Phosphate + Cis-tetradec-7-enoyl-[acyl-carrier protein] (n-C14:1) => Acyl carrier protein + Tetradecanoyl-phosphate (n-C14:1) in the cytosol. Acyl-(acyl carrier protein):phosphate acyltransferase (C14:1), encoded by WP_010263283.1 and WP_010267981.1.
- Glycerol 3-phosphate + Tetradecanoyl-phosphate (n-C14:1) => 1-tetradec-7-enoyl-sn-glycerol 3-phosphate + H+ + Phosphate in the cytosol. Acyl-phosphate:glycerol-3-phosphate acyltransferase (C14:1), encoded by WP_010268998.1.
- 1-tetradec-7-enoyl-sn-glycerol 3-phosphate + Cis-tetradec-7-enoyl-[acyl-carrier protein] (n-C14:1) => Acyl carrier protein + 1,2-ditetradec-7-enoyl-sn-glycerol 3-phosphate in the cytosol. 1-tetradec-7-enoyl-sn-glycerol 3-phosphate O-acyltransferase (n-C14:1) (EC 2.3.1.51), no gene assigned.
- CTP + H+ + 1,2-ditetradec-7-enoyl-sn-glycerol 3-phosphate => CDP-1,2-ditetradec-7-enoylglycerol + Diphosphate in the cytosol. CDP-diacylglycerol synthetase (n-C14:1) (EC 2.7.7.41), encoded by WP_010262761.1.
- CDP-1,2-ditetradec-7-enoylglycerol + Glycerol 3-phosphate => CMP + H+ + Phosphatidylglycerophosphate (ditetradec-7-enoyl, n-C14:1) in the cytosol. Phosphatidylglycerol synthase (n-C14:1), encoded by WP_010266017.1.
- H2O + Phosphatidylglycerophosphate (ditetradec-7-enoyl, n-C14:1) => Phosphatidylglycerol (ditetradec-7-enoyl, n-C14:1) + Phosphate in the cytosol. Phosphatidylglycerol phosphate phosphatase (n-C14:1), encoded by WP_010267222.1.
- H+ + Palmitoyl-ACP (n-C16:0ACP) + Phosphate => Acyl carrier protein + Hexadecanoyl-phosphate (n-C16:0) in the cytosol. Acyl-(acyl carrier protein):phosphate acyltransferase (C16:0), encoded by WP_010263283.1 and WP_010267981.1.
- Glycerol 3-phosphate + Hexadecanoyl-phosphate (n-C16:0) => 1-hexadecanoyl-sn-glycerol 3-phosphate + H+ + Phosphate in the cytosol. Acyl-phosphate:glycerol-3-phosphate acyltransferase (C16:0), encoded by WP_010268998.1.
- 1-hexadecanoyl-sn-glycerol 3-phosphate + Palmitoyl-ACP (n-C16:0ACP) => Acyl carrier protein + 1,2-dihexadecanoyl-sn-glycerol 3-phosphate in the cytosol. 1-hexadecanoyl-sn-glycerol 3-phosphate O-acyltransferase (n-C16:0) (EC 2.3.1.51), no gene assigned.
- CTP + H+ + 1,2-dihexadecanoyl-sn-glycerol 3-phosphate => CDP-1,2-dihexadecanoylglycerol + Diphosphate in the cytosol. CDP-diacylglycerol synthetase (n-C16:0) (EC 2.7.7.41), encoded by WP_010262761.1.
- CDP-1,2-dihexadecanoylglycerol + Glycerol 3-phosphate => CMP + H+ + Phosphatidylglycerophosphate (dihexadecanoyl, n-C16:0) in the cytosol. Phosphatidylglycerol synthase (n-C16:0) (EC 2.7.8.5), encoded by WP_010266017.1.
- H2O + Phosphatidylglycerophosphate (dihexadecanoyl, n-C16:0) => Phosphatidylglycerol (dihexadecanoyl, n-C16:0) + Phosphate in the cytosol. Phosphatidylglycerol phosphate phosphatase (n-C16:0) (EC 3.1.3.27), encoded by WP_010267222.1.
- CDP-1,2-dihexadecanoylglycerol + L-Serine => CMP + H+ + Phosphatidylserine (dihexadecanoyl, n-C16:0) in the cytosol. Phosphatidylserine syntase (n-C16:0) (EC 2.7.8.8), encoded by WP_012658913.1.
- H+ + Phosphatidylserine (dihexadecanoyl, n-C16:0) => CO2 + Phosphatidylethanolamine (dihexadecanoyl, n-C16:0) in the cytosol. Phosphatidylserine decarboxylase (n-C16:0) (EC 4.1.1.65), encoded by WP_010264061.1.
- H+ + Cis-hexadec-9-enoyl-[acyl-carrier protein] (n-C16:1) + Phosphate => Acyl carrier protein + Hexadecanoyl-phosphate (n-C16:1) in the cytosol. Acyl-(acyl carrier protein):phosphate acyltransferase (C16:1), encoded by WP_010263283.1 and WP_010267981.1.
- Glycerol 3-phosphate + Hexadecanoyl-phosphate (n-C16:1) => 1-hexadec-9-enoyl-sn-glycerol 3-phosphate + H+ + Phosphate in the cytosol. Acyl-phosphate:glycerol-3-phosphate acyltransferase (C16:1), encoded by WP_010268998.1.
- 1-hexadec-9-enoyl-sn-glycerol 3-phosphate + Cis-hexadec-9-enoyl-[acyl-carrier protein] (n-C16:1) => Acyl carrier protein + 1,2-dihexadec-9-enoyl-sn-glycerol 3-phosphate in the cytosol. 1-hexadec-7-enoyl-sn-glycerol 3-phosphate O-acyltransferase (n-C16:1) (EC 2.3.1.51), no gene assigned.
- CTP + H+ + 1,2-dihexadec-9-enoyl-sn-glycerol 3-phosphate => CDP-1,2-dihexadec-9-enoylglycerol + Diphosphate in the cytosol. CDP-diacylglycerol synthetase (n-C16:1) (EC 2.7.7.41), encoded by WP_010262761.1.
- CDP-1,2-dihexadec-9-enoylglycerol + Glycerol 3-phosphate => CMP + H+ + Phosphatidylglycerophosphate (dihexadec-9-enoyl, n-C16:1) in the cytosol. Phosphatidylglycerol synthase (n-C16:1) (EC 2.7.8.5), encoded by WP_010266017.1.
- H2O + Phosphatidylglycerophosphate (dihexadec-9-enoyl, n-C16:1) => Phosphatidylglycerol (dihexadec-9-enoyl, n-C16:1) + Phosphate in the cytosol. Phosphatidylglycerol phosphate phosphatase (n-C16:1) (EC 3.1.3.27), encoded by WP_010267222.1.
- H+ + Octadecanoyl-ACP (n-C18:0ACP) + Phosphate => Acyl carrier protein + Octadecanoyl-phosphate (n-C18:0) in the cytosol. Acyl-(acyl carrier protein):phosphate acyltransferase (C18:0), encoded by WP_010263283.1 and WP_010267981.1.
- Glycerol 3-phosphate + Octadecanoyl-phosphate (n-C18:0) => 1-octadecanoyl-sn-glycerol 3-phosphate + H+ + Phosphate in the cytosol. Acyl-phosphate:glycerol-3-phosphate acyltransferase (C18:0), encoded by WP_010268998.1.
- 1-octadecanoyl-sn-glycerol 3-phosphate + Octadecanoyl-ACP (n-C18:0ACP) => Acyl carrier protein + 1,2-dioctadecanoyl-sn-glycerol 3-phosphate in the cytosol. 1-octadecanoyl-sn-glycerol 3-phosphate O-acyltransferase (n-C18:0) (EC 2.3.1.51), no gene assigned.
- CTP + H+ + 1,2-dioctadecanoyl-sn-glycerol 3-phosphate => CDP-1,2-dioctadecanoylglycerol + Diphosphate in the cytosol. CDP-diacylglycerol synthetase (n-C18:0) (EC 2.7.7.41), encoded by WP_010262761.1.
- CDP-1,2-dioctadecanoylglycerol + Glycerol 3-phosphate => CMP + H+ + Phosphatidylglycerophosphate (dioctadecanoyl, n-C18:0) in the cytosol. Phosphatidylglycerol synthase (n-C18:0) (EC 2.7.8.5), encoded by WP_010266017.1.
- H2O + Phosphatidylglycerophosphate (dioctadecanoyl, n-C18:0) => Phosphatidylglycerol (dioctadecanoyl, n-C18:0) + Phosphate in the cytosol. Phosphatidylglycerol phosphate phosphatase (n-C18:0) (EC 3.1.3.27), encoded by WP_010267222.1.
- CDP-1,2-dioctadecanoylglycerol + L-Serine => CMP + H+ + Phosphatidylserine (dioctadecanoyl, n-C18:0) in the cytosol. Phosphatidylserine syntase (n-C18:0) (EC 2.7.8.8), encoded by WP_012658913.1.
- H+ + Phosphatidylserine (dioctadecanoyl, n-C18:0) => CO2 + Phosphatidylethanolamine (dioctadecanoyl, n-C18:0) in the cytosol. Phosphatidylserine decarboxylase (n-C18:0) (EC 4.1.1.65), encoded by WP_010264061.1.
- H+ + Cis-octadec-11-enoyl-[acyl-carrier protein] (n-C18:1) + Phosphate => Acyl carrier protein + Octadecanoyl-phosphate (n-C18:1) in the cytosol. Acyl-(acyl carrier protein):phosphate acyltransferase (C18:1), encoded by WP_010263283.1 and WP_010267981.1.
- Glycerol 3-phosphate + Octadecanoyl-phosphate (n-C18:1) => 1-octadec-11-enoyl-sn-glycerol 3-phosphate + H+ + Phosphate in the cytosol. Acyl-phosphate:glycerol-3-phosphate acyltransferase (C18:1), encoded by WP_010268998.1.
- 1-octadec-11-enoyl-sn-glycerol 3-phosphate + Cis-octadec-11-enoyl-[acyl-carrier protein] (n-C18:1) => Acyl carrier protein + 1,2-dioctadec-11-enoyl-sn-glycerol 3-phosphate in the cytosol. 1-octadec-7-enoyl-sn-glycerol 3-phosphate O-acyltransferase (n-C18:1) (EC 2.3.1.51), no gene assigned.
- CTP + H+ + 1,2-dioctadec-11-enoyl-sn-glycerol 3-phosphate => CDP-1,2-dioctadec-11-enoylglycerol + Diphosphate in the cytosol. CDP-diacylglycerol synthetase (n-C18:1) (EC 2.7.7.41), encoded by WP_010262761.1.
- CDP-1,2-dioctadec-11-enoylglycerol + Glycerol 3-phosphate => CMP + H+ + Phosphatidylglycerophosphate (dioctadec-11-enoyl, n-C18:1) in the cytosol. Phosphatidylglycerol synthase (n-C18:1) (EC 2.7.8.5), encoded by WP_010266017.1.
- H2O + Phosphatidylglycerophosphate (dioctadec-11-enoyl, n-C18:1) => Phosphatidylglycerol (dioctadec-11-enoyl, n-C18:1) + Phosphate in the cytosol. Phosphatidylglycerol phosphate phosphatase (n-C18:1) (EC 3.1.3.27), encoded by WP_010267222.1.
- 1,2-Diacyl-sn-glycerol (dioctadecanoyl, n-C18:0) + ATP => ADP + H+ + 1,2-dioctadecanoyl-sn-glycerol 3-phosphate in the cytosol. Diacylglycerol kinase (n-C18:0), no gene assigned.
- 2-octadec-11-enoyl-sn-glycerol 3-phosphate + H2O => Glycerol 3-phosphate + 2 H+ + Octadecenoate (n-C18:1) in the cytosol. Lysophospholipase L2 (2-acylglycerophosphotidate, n-C18:1), no gene assigned.
- Glycerol 3-phosphate + NAD+ <=> Dihydroxyacetone phosphate + H+ + NADH in the cytosol. Glycerol-3-phosphate dehydrogenase (NAD) (EC 1.1.1.94), encoded by WP_010268273.1.
- 2-Acyl-sn-glycero-3-phosphoethanolamine (n-C18:1) + ATP + Octadecenoate (n-C18:1) => AMP + Phosphatidylethanolamine (dioctadec-11-enoyl, n-C18:1) + Diphosphate in the cytosol. 2-acyl-glycerophospho-ethanolamine acyltransferase (n-C18:1), no gene assigned.
- H2O + Phosphatidylglycerophosphate (didodecanoyl, n-C12:0) => Phosphatidylglycerol (didodecanoyl, n-C12:0) + Phosphate in the periplasm. Phosphatidylglycerol phosphate phosphatase (periplasm, n-C14:0) (EC 3.1.3.27), encoded by WP_010267222.1.
- H2O + Phosphatidylglycerol (didodecanoyl, n-C12:0) => 1-Acyl-sn-glycero-3-phosphoglycerol (n-C12:0) + Dodecanoate (n-C12:0) + H+ in the periplasm. Phospholipase A2 (phosphatidylglycerol, n-C12:0) (periplasm), no gene assigned.
- 1-Acyl-sn-glycero-3-phosphoglycerol (n-C12:0) + H2O => Dodecanoate (n-C12:0) + Glycerophosphoglycerol + H+ in the periplasm. Lysophospholipase L1 (2-acylglycerophosphoglycerol, n-C12:0) (periplasm), no gene assigned.
- H2O + Phosphatidylglycerophosphate (ditetradecanoyl, n-C14:0) => Phosphatidylglycerol (ditetradecanoyl, n-C14:0) + Phosphate in the periplasm. Phosphatidylglycerol phosphate phosphatase (periplasm, n-C14:0), encoded by WP_010267222.1.
- H2O + Phosphatidylglycerol (ditetradecanoyl, n-C14:0) => 1-Acyl-sn-glycero-3-phosphoglycerol (n-C14:0) + H+ + Tetradecanoate (n-C14:0) in the periplasm. Phospholipase A2 (phosphatidylglycerol, n-C14:0) (periplasm), no gene assigned.
- 1-Acyl-sn-glycero-3-phosphoglycerol (n-C14:0) + H2O => Glycerophosphoglycerol + H+ + Tetradecanoate (n-C14:0) in the periplasm. Lysophospholipase L1 (2-acylglycerophosphoglycerol, n-C14:0) (periplasm), no gene assigned.
- H2O + Phosphatidylglycerophosphate (ditetradec-7-enoyl, n-C14:1) => Phosphatidylglycerol (ditetradec-7-enoyl, n-C14:1) + Phosphate in the periplasm. Phosphatidylglycerol phosphate phosphatase (periplasm, n-C14:1), encoded by WP_010267222.1.
- H2O + Phosphatidylglycerol (ditetradec-7-enoyl, n-C14:1) => 1-Acyl-sn-glycero-3-phosphoglycerol (n-C14:1) + H+ + Tetradecenoate (n-C14:1) in the periplasm. Phospholipase A2 (phosphatidylglycerol, n-C14:1) (periplasm), no gene assigned.
- 1-Acyl-sn-glycero-3-phosphoglycerol (n-C14:1) + H2O => Glycerophosphoglycerol + H+ + Tetradecenoate (n-C14:1) in the periplasm. Lysophospholipase L1 (2-acylglycerophosphoglycerol, n-C14:1) (periplasm), no gene assigned.
- H2O + Phosphatidylglycerophosphate (dihexadecanoyl, n-C16:0) => Phosphatidylglycerol (dihexadecanoyl, n-C16:0) + Phosphate in the periplasm. Phosphatidylglycerol phosphate phosphatase (periplasm, n-C16:0) (EC 3.1.3.27), encoded by WP_010267222.1.
- H2O + Phosphatidylglycerol (dihexadecanoyl, n-C16:0) => 1-Acyl-sn-glycero-3-phosphoglycerol (n-C16:0) + H+ + Hexadecanoate (n-C16:0) in the periplasm. Phospholipase A2 (phosphatidylglycerol, n-C16:0) (periplasm), no gene assigned.
- 1-Acyl-sn-glycero-3-phosphoglycerol (n-C16:0) + H2O => Glycerophosphoglycerol + H+ + Hexadecanoate (n-C16:0) in the periplasm. Lysophospholipase L1 (2-acylglycerophosphoglycerol, n-C16:0) (periplasm), no gene assigned.
- H2O + Phosphatidylglycerophosphate (dihexadec-9-enoyl, n-C16:1) => Phosphatidylglycerol (dihexadec-9-enoyl, n-C16:1) + Phosphate in the periplasm. Phosphatidylglycerol phosphate phosphatase (periplasm, n-C16:1) (EC 3.1.3.27), encoded by WP_010267222.1.
- H2O + Phosphatidylglycerol (dihexadec-9-enoyl, n-C16:1) => 1-Acyl-sn-glycero-3-phosphoglycerol (n-C16:1) + H+ + Hexadecenoate (n-C16:1) in the periplasm. Phospholipase A2 (phosphatidylglycerol, n-C16:1) (periplasm), no gene assigned.
- 1-Acyl-sn-glycero-3-phosphoglycerol (n-C16:1) + H2O => Glycerophosphoglycerol + H+ + Hexadecenoate (n-C16:1) in the periplasm. Lysophospholipase L1 (2-acylglycerophosphoglycerol, n-C16:1) (periplasm), no gene assigned.
- H2O + Phosphatidylethanolamine (didodecanoyl, n-C12:0) => 2-Acyl-sn-glycero-3-phosphoethanolamine (n-C12:0) + Dodecanoate (n-C12:0) + H+ in the periplasm. Phospholipase A1 (phosphatidylethanolamine, n-C12:0) (periplasm), no gene assigned.
- H2O + Phosphatidylethanolamine (ditetradecanoyl, n-C14:0) => 2-Acyl-sn-glycero-3-phosphoethanolamine (n-C14:0) + H+ + Tetradecanoate (n-C14:0) in the periplasm. Phospholipase A1 (phosphatidylethanolamine, n-C14:0) (periplasm), no gene assigned.
- H2O + Phosphatidylethanolamine (dioctadec-11-enoyl, n-C18:1) => 2-Acyl-sn-glycero-3-phosphoethanolamine (n-C18:1) + H+ + Octadecenoate (n-C18:1) in the periplasm. Phospholipase A1 (phosphatidylethanolamine, n-C18:1) (periplasm), no gene assigned.
- H2O + Phosphatidylethanolamine (dihexadecanoyl, n-C16:0) => 1-Acyl-sn-glycero-3-phosphoethanolamine (n-C16:0) + H+ + Hexadecanoate (n-C16:0) in the periplasm. Phospholipase A2 (phosphatidylethanolamine, n-C16:0) (periplasm), no gene assigned.
- 1-Acyl-sn-glycero-3-phosphoethanolamine (n-C16:0) + H2O => Sn-Glycero-3-phosphoethanolamine + H+ + Hexadecanoate (n-C16:0) in the periplasm. Lysophospholipase L1 (2-acylglycerophosphoethanolamine, n-C16:0) (periplasm), no gene assigned.
- H2O + Phosphatidylethanolamine (dioctadecanoyl, n-C18:0) => 1-Acyl-sn-glycero-3-phosphoethanolamine (n-C18:0) + H+ + Octadecanoate (n-C18:0) in the periplasm. Phospholipase A2 (phosphatidylethanolamine, n-C18:0) (periplasm), no gene assigned.
- 1-Acyl-sn-glycero-3-phosphoethanolamine (n-C18:0) + H2O => Sn-Glycero-3-phosphoethanolamine + H+ + Octadecanoate (n-C18:0) in the periplasm. Lysophospholipase L1 (2-acylglycerophosphoethanolamine, n-C18:0) (periplasm), no gene assigned.
- Cardiolipin (tetraoctadecanoyl, n-C18:0) + H2O => H+ + 1,2-dioctadecanoyl-sn-glycerol 3-phosphate + Phosphatidylglycerol (dioctadecanoyl, n-C18:0) in the periplasm. Cardiolipin hydrolase (periplasm, n-C18:0), no gene assigned.
- H2O + 1,2-dioctadecanoyl-sn-glycerol 3-phosphate => 1,2-Diacyl-sn-glycerol (dioctadecanoyl, n-C18:0) + Phosphate in the periplasm. Phosphatidate phosphatase (periplasmic, n-C18:0), no gene assigned.
- 2 Phosphatidylglycerol (dioctadecanoyl, n-C18:0) <=> Cardiolipin (tetraoctadecanoyl, n-C18:0) + Glycerol in the periplasm. Cardiolipin synthase (periplasmic, n-C18:0), no gene assigned.
- 2 Phosphatidylglycerol (dioctadec-11-enoyl, n-C18:1) <=> Cardiolipin (tetraoctadec-11-enoyl, n-C18:1) + Glycerol in the periplasm. Cardiolipin synthase (periplasmic, n-C18:1), no gene assigned.
- Cardiolipin (tetraoctadec-11-enoyl, n-C18:1) + H2O => H+ + 1,2-dioctadec-11-enoyl-sn-glycerol 3-phosphate + Phosphatidylglycerol (dioctadec-11-enoyl, n-C18:1) in the periplasm. Cardiolipin hydrolase (periplasm, n-C18:1), no gene assigned.
- H2O + 1,2-dioctadec-11-enoyl-sn-glycerol 3-phosphate => 2-octadec-11-enoyl-sn-glycerol 3-phosphate + Octadecenoate (n-C18:1) in the periplasm. Phospholipase A1 (phosphatidate, n-C18:1) (periplasm), no gene assigned.